Protoporphyrin-IX biosynthesis in Kerstersia gyiorum

Class: Porphyrin-containing compound metabolism. Proteins placed by automatic annotation (unreviewed entries).

Sub-pathway: 5-aminolevulinate from L-glutamyl-tRNA(Glu)
Step 1 of 2: glutamyl-tRNA reductase (EC 1.2.1.70). Genes: hemA (AAV32_12940, A0A171KQN6)
  (S)-4-amino-5-oxopentanoate + tRNA(Glu) + NADP(+) = L-glutamyl-tRNA(Glu) + NADPH + H(+) [RHEA:12344]
Step 2 of 2: glutamate-1-semialdehyde 2,1-aminomutase (EC 5.4.3.8). Genes: hemL (AAV32_12780, A0A171KQG8)
  (S)-4-amino-5-oxopentanoate = 5-aminolevulinate [RHEA:14265]

Sub-pathway: coproporphyrinogen-III from 5-aminolevulinate
Step 1 of 4: porphobilinogen synthase (EC 4.2.1.24). Genes: AAV32_03845 (A0A171KWW6)
  2 5-aminolevulinate = porphobilinogen + 2 H2O + H(+) [RHEA:24064]
Step 2 of 4: hydroxymethylbilane synthase (EC 2.5.1.61). Genes: hemC (AAV32_06525, A0A171KUT7)
  4 porphobilinogen + H2O = hydroxymethylbilane + 4 NH4(+) [RHEA:13185]
Step 3 of 4: uroporphyrinogen-III synthase (EC 4.2.1.75). Genes: AAV32_06520 (A0A171KV68)
  hydroxymethylbilane = uroporphyrinogen III + H2O [RHEA:18965]
Step 4 of 4: uroporphyrinogen decarboxylase (EC 4.1.1.37). Genes: hemE (AAV32_10475, A0A171KRU2)
  uroporphyrinogen III + 4 H(+) = coproporphyrinogen III + 4 CO2 [RHEA:19865]

Sub-pathway: protoporphyrinogen-IX from coproporphyrinogen-III (O2 route)
Step 1 of 1: coproporphyrinogen oxidase (EC 1.3.3.3). Genes: hemF (AAV32_14705, A0A171KPD1)
  coproporphyrinogen III + O2 + 2 H(+) = protoporphyrinogen IX + 2 CO2 + 2 H2O [RHEA:18257]

Sub-pathway: protoporphyrin-IX from protoporphyrinogen-IX
Step 1 of 1: protoporphyrinogen IX dehydrogenase (quinone) (EC 1.3.5.3). Genes: hemG (AAV32_02410, A0A171KX56)
  protoporphyrinogen IX + 3 a menaquinone = protoporphyrin IX + 3 a menaquinol [RHEA:27409]
  protoporphyrinogen IX + 3 a quinone = protoporphyrin IX + 3 a quinol [RHEA:65032]
  protoporphyrinogen IX + 3 a ubiquinone = protoporphyrin IX + 3 a ubiquinol [RHEA:63936]
